Protein homeostasis > proteolysis > serine-type peptidase activities > S16-class protease (LON)
Vaccinium macrocarpon, MapMan bin assignment (PLAZA 5.0)

Identifier: 19.4.2.4
Parent bin: Protein homeostasis > proteolysis > serine-type peptidase activities

Genes assigned to this bin (5):
- vmacro14110
- vmacro19754
- vmacro11048
- vmacro17573
- vmacro16523
